# Oxidative phosphorylation - Komagataella phaffii
KEGG pathway ppa00190
Organism: Komagataella phaffii (Eukaryotes > Fungi > Ascomycetes > Pichiomycetes)
Projected from a reference pathway through KEGG orthologs, so not all of it need apply to this organism.
Class: Metabolism > Energy metabolism

## Reactions
Succinate + Quinone => Fumarate + Hydroquinone. Quinone + Succinate <=> Hydroquinone + Fumarate (R02164, EC 1.3.5.1). Catalysed by succinate dehydrogenase (ubiquinone) flavoprotein subunit: PAS_chr4_0733; succinate dehydrogenase (ubiquinone) iron-sulfur subunit: PAS_chr3_1111; succinate dehydrogenase (ubiquinone) cytochrome b560 subunit: PAS_chr1-4_0487; succinate dehydrogenase (ubiquinone) membrane anchor subunit: PAS_chr2-2_0283, PAS_chr3_0424.
Ubiquinone + NADH + H+ => Ubiquinol + NAD+. Ubiquinone + NADH + H+ + 4 H+ <=> Ubiquinol + NAD+ + 4 H+ (R11945, EC 7.1.1.2). Catalysed by NADH dehydrogenase (ubiquinone) Fe-S protein 1: PAS_chr2-1_0456; NADH dehydrogenase (ubiquinone) Fe-S protein 2: PAS_chr3_0808; NADH dehydrogenase (ubiquinone) Fe-S protein 3: PAS_chr4_0120; NADH dehydrogenase (ubiquinone) Fe-S protein 7: PAS_chr3_0585; NADH dehydrogenase (ubiquinone) Fe-S protein 8: PAS_chr3_0619; NADH dehydrogenase (ubiquinone) flavoprotein 1: PAS_chr2-2_0462; NADH dehydrogenase (ubiquinone) flavoprotein 2: PAS_chr2-1_0359.
Ubiquinone + Succinate <=> Ubiquinol + Fumarate (R13223, EC 1.3.5.1). Catalysed by succinate dehydrogenase (ubiquinone) flavoprotein subunit: PAS_chr4_0733; succinate dehydrogenase (ubiquinone) iron-sulfur subunit: PAS_chr3_1111.

## Other genes on the map
PAS_chr2-2_0366: hypothetical protein [K03937]
PAS_chr2-2_0235: hypothetical protein [K03939]
PAS_chr1-4_0575: NADH-ubiquinone oxidoreductase [K03946]
PAS_chr1-4_0371: hypothetical protein [K03949]
PAS_chr4_0535: hypothetical protein [K03950]
PAS_chr4_0355: hypothetical protein [K03952]
PAS_chr3_1188: hypothetical protein [K03953]
PAS_chr3_1119: Mitochondrial matrix acyl carrier protein, involved in biosynthesis of octanoate [K03955]
PAS_chr1-3_0210: hypothetical protein [K11352]
PAS_chr2-2_0035: hypothetical protein [K11353]
PAS_chr2-2_0169: hypothetical protein [K03959]
PAS_chr1-1_0172: hypothetical protein [K03963]
PAS_chr4_0142: hypothetical protein [K03964]
PAS_chr1-4_0039: hypothetical protein [K03965]
PAS_chr1-4_0299: Mitochondrial external NADH dehydrogenase, a type II NAD(P)H:quinone oxidoreductase [K03885; EC 1.6.5.9]
PAS_chr3_0792: Mitochondrial external NADH dehydrogenase, a type II NAD(P)H:quinone oxidoreductase [K03885; EC 1.6.5.9]
PAS_chr2-1_0850: hypothetical protein [K00411; EC 7.1.1.8]
PAS_chr3_0997: Cytochrome c1, component of the mitochondrial respiratory chain [K00413]
PAS_chr1-1_0099: Core subunit of the ubiquinol-cytochrome c reductase complex (bc1 complex) [K00414]
PAS_chr2-2_0430: Subunit 2 of the ubiquinol cytochrome-c reductase complex [K00415]
PAS_chr1-1_0217: hypothetical protein [K00416]
PAS_chr1-1_0322: Subunit 7 of the ubiquinol cytochrome-c reductase complex [K00417]
PAS_chr1-4_0313: Subunit 8 of ubiquinol cytochrome-c reductase complex [K00418]
PAS_chr4_0520: hypothetical protein [K00419]
PAS_chr2-1_0717: hypothetical protein [K00420]
PAS_chr1-3_0194: Heme A:farnesyltransferase [K02257; EC 2.5.1.141]
PAS_chr3_0615: Subunit Va of cytochrome c oxidase [K02263]
PAS_chr3_0824: Subunit VI of cytochrome c oxidase [K02264]
PAS_chr2-1_0361: Subunit IV of cytochrome c oxidase [K02265]
PAS_chr2-1_0363: Subunit VIa of cytochrome c oxidase, which is the terminal member of the mitochondrial inner membran [K02266]
PAS_chr4_0422: Subunit VIb of cytochrome c oxidase [K02267]
PAS_chr2-1_0746: hypothetical protein [K02269]
PAS_chr2-2_0265: hypothetical protein [K02269]
PAS_chr2-2_0266: Subunit VIII of cytochrome c oxidase [K02272]
PAS_chr2-1_0226: Mitochondrial inner membrane protein required for delivery of copper to the Cox1p subunit of cytochr [K02258]
PAS_chr4_0449: Protein required for the hydroxylation of heme O to form heme A [K02259; EC 1.17.99.9]
PAS_chr3_0745: Cytochrome c oxidase assembly protein/Cu2+ chaperone [K02260]
PAS_chr4_0018: Cytochrome c, isoform 1 [K08738]
PAS_chr3_0576: Alpha subunit of the F1 sector of mitochondrial F1F0 ATP synthase [K02132]
PAS_chr2-2_0165: Beta subunit of the F1 sector of mitochondrial F1F0 ATP synthase [K02133; EC 7.1.2.2]
PAS_chr1-4_0465: Gamma subunit of the F1 sector of mitochondrial F1F0 ATP synthase [K02136]
PAS_chr1-4_0445: Delta subunit of the central stalk of mitochondrial F1F0 ATP synthase [K02134]
PAS_chr2-1_0612: hypothetical protein [K02135]
PAS_chr1-1_0191: Subunit 5 of the stator stalk of mitochondrial F1F0 ATP synthase [K02137]
PAS_chr3_0460: Subunit b of the stator stalk of mitochondrial F1F0 ATP synthase [K02127]
PAS_chr1-1_0484: hypothetical protein [K02138]
PAS_chr4_0892: mitochondrial ATP synthase [K01549]
PAS_chr3_0059: Subunit f of the F0 sector of mitochondrial F1F0 ATP synthase, which is a large, evolutionarily cons [K02139]
PAS_chr3_0819: Subunit g of the mitochondrial F1F0 ATP synthase [K02140]
PAS_chr2-1_0451: hypothetical protein [K02141]
PAS_chr2-1_0751: Subunit of the mitochondrial F1F0 ATP synthase [K02142]
PAS_chr3_0161: hypothetical protein [K02143]
PAS_chr1-1_0309: Vacuolar ATPase V1 domain subunit A containing the catalytic nucleotide binding sites [K02145; EC 7.1.2.2]
PAS_c131_0021: vacuolar ATP synthase subunit B [K02147]
PAS_chr2-1_0246: Subunit C of the eight-subunit V1 peripheral membrane domain of vacuolar H+-ATPase (V-ATPase) [K02148]
PAS_chr1-1_0195: Subunit D of the eight-subunit V1 peripheral membrane domain of the vacuolar H+-ATPase (V-ATPase) [K02149]
PAS_chr3_0704: Subunit E of the eight-subunit V1 peripheral membrane domain of the vacuolar H+-ATPase (V-ATPase) [K02150]
PAS_chr4_0674: Subunit F of the eight-subunit V1 peripheral membrane domain of vacuolar H+-ATPase (V-ATPase) [K02151]
PAS_chr4_0255: hypothetical protein [K02152]
PAS_chr4_0990: hypothetical protein [K02144]
PAS_chr1-3_0066: Subunit a of vacuolar-ATPase V0 domain, one of two isoforms (Vph1p and Stv1p) [K02154]
PAS_chr3_1093: Subunit a of vacuolar-ATPase V0 domain, one of two isoforms (Vph1p and Stv1p) [K02154]
PAS_chr2-1_0687: Vacuolar ATPase V0 domain subunit c', involved in proton transport activity [K02155]
PAS_chr3_1040: Proteolipid subunit of the vacuolar H(+)-ATPase V0 sector [K02155]
PAS_chr3_1236: hypothetical protein [K03661]
PAS_chr2-2_0227: Subunit d of the five-subunit V0 integral membrane domain of vacuolar H+-ATPase (V-ATPase) [K02146]
PAS_chr3_0137: Vacuolar H+ ATPase subunit e of the V-ATPase V0 subcomplex [K02153]
PAS_chr1-1_0002: Plasma membrane H+-ATPase, pumps protons out of the cell [K01535; EC 7.1.2.1]
PAS_chr1-3_0028: Cytoplasmic inorganic pyrophosphatase (PPase) [K01507; EC 3.6.1.1]

## Modules complete in this genome
Succinate dehydrogenase (ubiquinone) (M00148)
